L-lysine biosynthesis via DAP pathway in [Actinomadura] parvosata subsp. kistnae

Class: Amino-acid biosynthesis. Proteins placed by automatic annotation (unreviewed entries).

Sub-pathway: (S)-tetrahydrodipicolinate from L-aspartate
Step 1 of 4: aspartate kinase (EC 2.7.2.4). Genes: BKM31_10910 (A0A1U9ZVD4), BKM31_46405 (A0A1V0ACL1)
  L-aspartate + ATP = 4-phospho-L-aspartate + ADP [RHEA:23776]
Step 3 of 4: 4-hydroxy-tetrahydrodipicolinate synthase (EC 4.3.3.7). Genes: dapA (BKM31_33985, A0A1V0A6G7), dapA (BKM31_46585, A0A1V0ACP6)
  L-aspartate 4-semialdehyde + pyruvate = (2S,4S)-4-hydroxy-2,3,4,5-tetrahydrodipicolinate + H2O + H(+) [RHEA:34171]
Step 4 of 4: 4-hydroxy-tetrahydrodipicolinate reductase (EC 1.17.1.8). Genes: dapB (BKM31_34075, A0A1V0A6N4)
  (S)-2,3,4,5-tetrahydrodipicolinate + NAD(+) + H2O = (2S,4S)-4-hydroxy-2,3,4,5-tetrahydrodipicolinate + NADH + H(+) [RHEA:35323]
  (S)-2,3,4,5-tetrahydrodipicolinate + NADP(+) + H2O = (2S,4S)-4-hydroxy-2,3,4,5-tetrahydrodipicolinate + NADPH + H(+) [RHEA:35331]

Sub-pathway: LL-2,6-diaminopimelate from (S)-tetrahydrodipicolinate (succinylase route)
Step 1 of 3: 2,3,4,5-tetrahydropyridine-2,6-dicarboxylate N-succinyltransferase (EC 2.3.1.117). Genes: dapD (BKM31_27755, A0A1V0A3I5)
  (S)-2,3,4,5-tetrahydrodipicolinate + succinyl-CoA + H2O = (S)-2-succinylamino-6-oxoheptanedioate + CoA [RHEA:17325]
Step 3 of 3: succinyl-diaminopimelate desuccinylase (EC 3.5.1.18). Genes: BKM31_25055 (A0A1V0A285)
  N-succinyl-(2S,6S)-2,6-diaminopimelate + H2O = (2S,6S)-2,6-diaminopimelate + succinate [RHEA:22608]

Sub-pathway: DL-2,6-diaminopimelate from LL-2,6-diaminopimelate
Step 1 of 1: diaminopimelate epimerase (EC 5.1.1.7). Genes: dapF (BKM31_33605, A0A1V0A6B7)
  (2S,6S)-2,6-diaminopimelate = meso-2,6-diaminopimelate [RHEA:15393]

Sub-pathway: L-lysine from DL-2,6-diaminopimelate
Step 1 of 1: diaminopimelate decarboxylase (EC 4.1.1.20). Genes: BKM31_25735 (A0A1V0A2L8), lysA (BKM31_36610, A0A1V0A7R6)
  meso-2,6-diaminopimelate + H(+) = L-lysine + CO2 [RHEA:15101]
